Riboflavin/FAD biosynthesis in Celerinatantimonas diazotrophica

Genome GCF_914590485.1 (Gammaproteobacteria); 7 of 12 orthologous groups present.

- ribA, GTP cyclohydrolase II (COG0807; EC 3.5.4.25): LDO33_RS12415 (WP_131911658.1, 369 aa), LDO33_RS17430 (WP_131912193.1, 202 aa)
- RibD1, Diaminohydroxyphosphoribosylaminopyrimidine deaminase (COG0117; EC 3.5.4.26): LDO33_RS12425 (WP_131911660.1, 372 aa)
- RibD2, 5-amino-6-(5-phosphoribosylamino)uracil reductase (COG1985; EC 1.1.1.193): LDO33_RS05450 (WP_131913643.1, 235 aa), LDO33_RS12425 (WP_131911660.1, 372 aa)
- RibB, 3,4-dihydroxy-2-butanone 4-phosphate synthase (COG0108; EC 4.1.99.12): LDO33_RS02260 (WP_131913967.1, 217 aa), LDO33_RS12415 (WP_131911658.1, 369 aa)
- RibE, 6,7-dimethyl-8-ribityllumazine synthase (COG0054; EC 2.5.1.78): LDO33_RS12410 (WP_131911657.1, 155 aa)
- RibC, Riboflavin synthase (COG0307; EC 2.5.1.9): LDO33_RS12420 (WP_131911659.1, 224 aa), LDO33_RS14545 (WP_131912052.1, 206 aa)
- RibF1, FAD synthase (COG0196; EC 2.7.7.2): LDO33_RS04680 (WP_131913930.1, 320 aa)
Not found in this genome: gch3 (COG2429), ArfB (COG1402), RibCA (COG1731), RifK (COG1339), RibL (COG0615)
